One subsystem of Lactobacillus helsingborgensis strain Bma5 (Tjmoutinho/Lactobacillus), a genome-scale metabolic model of Lactobacillus helsingborgensis: 4 reactions and 2 genes.
The model file names no subsystems; reactions are grouped by the subsystem or pathway that their identifiers have in BiGG, VMH, KEGG or MetaCyc, so a group may be only a fragment of its pathway.

- 2-Oxoglutarate + L-Isoleucine ⇌ L-Glutamate + 3MOP in the cytosol. L-Isoleucine:2-oxoglutarate aminotransferase (EC 2.6.1.42), encoded by 1218494_._3_._peg_._1841.
- 2-Oxoglutarate + L-Valine ⇌ L-Glutamate + 3-Methyl-2-oxobutanoate in the cytosol. L-Valine:2-oxoglutarate aminotransferase (EC 2.6.1.42, 2.6.1.6), encoded by 1218494_._3_._peg_._1841.
- 2-Oxoglutarate + L-Leucine ⇌ L-Glutamate + 4MOP in the cytosol. L-Leucine:2-oxoglutarate aminotransferase (EC 2.6.1.42, 2.6.1.6, 2.6.1.67), encoded by 1218494_._3_._peg_._1841.
- Acetyl-CoA + Propionyl-CoA ⇌ CoA + 2-Methylacetoacetyl-CoA in the cytosol. acetyl-CoA:propanoyl-CoA 2-C-acetyltransferase (EC 2.3.1.16, 2.3.1.9), encoded by 1218494_._3_._peg_._671.

Subsystem: Valine, leucine and isoleucine degradation